Aflatoxin activation and detoxification

Organism: Mus musculus
Source: Reactome R-MMU-5423646; GO: aflatoxin metabolic process (GO:0046222)

Inferred computationally, by protein orthology, from the curated human pathway; names of forms and residue numbers follow that pathway's proteins.

PMID: 12435844, 9675258, 23599745, 19514968

Parent pathway: Biological oxidations

Steps, following the curated links (steps without a link are placed after those that make their inputs):

(1) CYP1A2,3A4,3A5,2A13 oxidise AFB1 to AFXBO
Inputs: H+ + NADPH + AFB1 + O2
Outputs: H2O + AFXBO + NADP+
Takes place in: cytosol
Catalyst: CYP1A2,3A4,3A5,2A13 [endoplasmic reticulum membrane], monooxygenase activity
Where:
  AFB1 = aflatoxin B1
  AFXBO = aflatoxin B1 exo-8,9-epoxide
  CYP1A2,3A4,3A5,2A13 = any of Homologues of CYP3A4, CYP1A2, Homologues of CYP2A13, CYP3A5 (Cyp3a13)
  Homologues of CYP3A4 = any of CYP3A4 (Cyp3a57), CYP3A4 (Cyp3a59), CYP3A4 (Cyp3a25), CYP3A4 (Cyp3a11), CYP3A4 (Cyp3a13), CYP3A4 (Cyp3a16), CYP3A4 (Cyp3a44), CYP3A4 (Cyp3a41a)
  Homologues of CYP2A13 = any of CYP2A13 (Cyp2a22), CYP2A13 (Cyp2a4), CYP2A6 (Cyp2a5), CYP2A13 (Cyp2a12)
PMID: 16385575, 8975785
Followed by: step 3
Leads on, in another pathway, to: MGST trimers conjugate GSH with luminal substrates (in Glutathione conjugation)

(2) CYP1A2, 3A4 oxidise AFB1 to AFNBO
Inputs: H+ + NADPH + AFB1 + O2
Outputs: H2O + AFNBO + NADP+
Takes place in: cytosol
Catalyst: CYP1A2,3A4 [endoplasmic reticulum membrane], monooxygenase activity
Where:
  AFNBO = aflatoxin B1 endo-8,9-oxide
  CYP1A2,3A4 = any of Homologues of CYP3A4, CYP1A2
PMID: 7766804, 1504254
Followed by: step 3

(3) MGST trimers transfer GS from GSH to AFXBO and AFNBO
Inputs: AFXBO,AFNBO + GSH
Outputs: AFXBO-SG,AFNBO-SG
Takes place in: cytosol
Catalyst: MGST trimers [endoplasmic reticulum membrane], glutathione transferase activity (EC 2.5.1.18)
Where:
  AFXBO,AFNBO = any of AFNBO, AFXBO
  GSH = glutathionate(1-)
  AFXBO-SG,AFNBO-SG = any of AFNBO-SG, AFXBO-SG
  AFNBO-SG = Aflatoxin B1 endo glutathione conjugate
  AFXBO-SG = Aflatoxin B1 exo glutathione conjugate
  MGST trimers = any of MGST1 trimer, MGST2 trimer, MGST3 trimer
  MGST1 trimer = complex of 3 MGST1(1-155)
  MGST2 trimer = complex of 3 MGST2
  MGST3 trimer = complex of 3 MGST3
PMID: 8703034, 8812420, 11904223, 9278457, 3372534

(4) GGTs hydrolyse glutamate from AFXBO-SG, AFNBO-SG
Inputs: H2O + AFXBO-SG,AFNBO-SG
Outputs: AFXBO-CG,AFNBO-CG + L-Glu
Takes place in: extracellular region
Catalyst: GGT dimers [plasma membrane], glutathione gamma-glutamate hydrolase (EC 3.4.19.13)
Where:
  AFXBO-CG,AFNBO-CG = any of AFNBO-CG, AFXBO-CG
  AFNBO-CG = Aflatoxin B1 endo-cysteinylglycine conjugate
  AFXBO-CG = Aflatoxin B1 exo-cysteinylglycine conjugate
  L-Glu = L-glutamate(1-)
  GGT dimers = any of GGT1 dimer, GGT5 dimer, GGT6 dimer, GGT7 dimer, GGT3P dimer
  GGT1 dimer = complex of GGT1(381-569) (Ggt1), GGT1(1-380) (Ggt1)
  GGT5 dimer = complex of GGT5(1-387) (Ggt5), GGT5(388-586) (Ggt5)
  GGT6 dimer = complex of Ggt6, GGT6(?-493)
  GGT7 dimer = complex of GGT7(1-472), GGT7(473-662)
  GGT3P dimer = complex of GGT3P(381-568) (Ggt1), GGT1(1-380) (Ggt1)
PMID: 18357469, 2573352, 19463
Followed by: step 5

(5) DPEPs hydrolyse glycine from AFXBO-CG, AFNBO-CG
Inputs: AFXBO-CG,AFNBO-CG
Outputs: Gly + AFXBO-C,AFNBO-C
Takes place in: extracellular region
Catalyst: DPEP1,2 dimers [plasma membrane], dipeptidase activity (EC 3.4.13.21, 3.4.13.19, 3.4.13.18)
Where:
  Gly = glycine zwitterion
  AFXBO-C,AFNBO-C = any of AFNBO-C, AFXBO-C
  AFNBO-C = Aflatoxin B1 endo-cysteinyl-conjugate
  AFXBO-C = Aflatoxin B1 exo-cysteinyl-conjugate
  DPEP1,2 dimers = any of DPEP1 dimer, DPEP2 dimer
  DPEP1 dimer = complex of 2 DPEP1, Zn2+
  DPEP2 dimer = complex of 2 DPEP2, Zn2+
PMID: 12144777, 32325220, 8439558, 7764673

(6) CYP1A2 hydroxylates AFB1 to AFM1
Inputs: H+ + NADPH + AFB1 + O2
Outputs: AFM1 + H2O + NADP+
Takes place in: cytosol
Catalyst: CYP1A2 [endoplasmic reticulum membrane], monooxygenase activity
Where:
  AFM1 = aflatoxin M1
PMID: 7766804
Followed by: step 7

(7) CYP2A13 oxidises AFM1 to AFM1E
Inputs: H+ + NADPH + AFM1 + O2
Outputs: AFM1E + H2O + NADP+
Takes place in: cytosol
Catalyst: Homologues of CYP2A13 [endoplasmic reticulum membrane], monooxygenase activity
Where:
  AFM1E = aflatoxin M1 8,9-epoxide
PMID: 16385575

(8) ACY3:Zn2+ dimer hydrolyses mercapturic acids
Inputs: H2O + AFXBO-NAC,AFNBO-NAC
Outputs: acetate + AFXBO-C,AFNBO-C
Takes place in: cytosol
Catalyst: ACY3:Zn2+ dimer, aminoacylase activity (EC 3.5.1.14)
Where:
  AFXBO-NAC,AFNBO-NAC = any of AFNBO-NAC, AFXBO-NAC
  AFNBO-NAC = Aflatoxin B1 endo-N-acetylcysteine conjugate
  AFXBO-NAC = Aflatoxin B1 exo-N-acetylcysteine conjugate
  ACY3:Zn2+ dimer = complex of 2 ACY3, 2 Zn2+
PMID: 12933810

(9) AKR dimers reduce AFBDHO to AFBDOH
Inputs: NADPH + H+ + AFBDHO
Outputs: AFBDOH + NADP+
Takes place in: cytosol
Catalyst: AKR7A2 dimer, alcohol dehydrogenase (NADP+) activity (EC 1.1.1.2)
Where:
  AFBDHO = aflatoxin B1 dialdehyde
  AFBDOH = aflatoxin B1 triol
  AKR7A2 dimer = complex of 2 AKR7A2 (Akr7a5)
PMID: 12727802, 18416522, 11409944, 9576847, 16970545

(10) CYP3A4,5 hydroxylates AFB1 to AFQ1
Inputs: NADPH + H+ + AFB1 + O2
Outputs: H2O + AFQ1 + NADP+
Takes place in: cytosol
Catalyst: CYP3A4,5 [endoplasmic reticulum membrane], monooxygenase activity
Where:
  AFQ1 = aflatoxin Q1
  CYP3A4,5 = any of Homologues of CYP3A4, CYP3A5 (Cyp3a13)
PMID: 1643250, 8975785, 3931076

(11) ACY1:Zn2+ dimer hydrolyses mercapturic acids
Inputs: H2O + AFXBO-NAC,AFNBO-NAC
Outputs: acetate + AFXBO-C,AFNBO-C
Takes place in: cytosol
Catalyst: ACY1:Zn2+ dimer, aminoacylase activity (EC 3.5.1.14)
Where:
  ACY1:Zn2+ dimer = complex of 2 ACY1, 4 Zn2+
PMID: 12933810

Genes (25): Acy1, Acy3, Akr7a5, Cyp1a2, Cyp2a12, Cyp2a22, Cyp2a4, Cyp2a5, Cyp3a11, Cyp3a13, Cyp3a16, Cyp3a25, Cyp3a41a, Cyp3a44, Cyp3a57, Cyp3a59, Dpep1, Dpep2, Ggt1, Ggt5, Ggt6, Ggt7, Mgst1, Mgst2, Mgst3